Target: Pabpn1
Organism: Mus musculus (translated from human by orthology)
Evidence: text mining, prediction, high-throughput screens or automatic expansion of pathway diagrams; not curated as such by hand
Identifier: Q8CCS6
Protein name: Polyadenylate-binding protein 2

Text-mined or predicted regulation:
- Egf (Pro-epidermal growth factor) acts on Pabpn1 [BEL-Large-Corpus; PMID 17081983]
- Fos (Protein c-Fos) regulates transcription of Pabpn1 [PAZAR, DoRothEA confidence D; PMID 20139302]
- Transcription factors without a cited paper, each regulates transcription of Pabpn1: Atf3, Hnf4g, Nr3c1, Sp1, Srebf1, Srebf2 [ENCODE-proximal]; Cebpa, Ctcf, E2f4, Ets1, Mitf, Tfap2c [PAZAR, DoRothEA confidence D]; Cebpz, Hbp1 [ReMap, DoRothEA confidence D]; Hnf4a [ENCODE-proximal, PAZAR, DoRothEA confidence D]; Irf3 [ARACNe-GTEx, ENCODE-proximal, ReMap, DoRothEA confidence C]
- Phosphorylation at Ser91 by Egf [BEL-Large-Corpus; PMID 17081983]